Transport, extracellular in Dyadobacter koreensis DSM 19938
Subsystem of EMBL GEMs Dyadobacter koreensis DSM 19938, a genome-scale metabolic model of Dyadobacter koreensis DSM 19938. It holds 44 reactions and 26 genes.
The model file names no subsystems; reactions are grouped by the subsystem or pathway that their identifiers have in BiGG, VMH, KEGG or MetaCyc, so a group may be only a fragment of its pathway.

1. Acetaldehyde reversible transport
   Acetaldehyde [extracellular space] ⇌ Acetaldehyde [cytosol]
   Genes: none (spontaneous)

2. 2 oxoglutarate reversible transport via symport
   2-Oxoglutarate [extracellular space] + H+ [extracellular space] ⇌ 2-Oxoglutarate [cytosol] + H+ [cytosol]
   Genes: WP_090334485.1

3. L alanine reversible transport via proton symport
   L-Alanine [extracellular space] + H+ [extracellular space] ⇌ L-Alanine [cytosol] + H+ [cytosol]
   Genes: WP_090331589.1

4. L arganine reversible transport via proton symport
   L-Arginine [extracellular space] + H+ [extracellular space] → L-Arginine [cytosol] + H+ [cytosol]
   Genes: WP_090340314.1

5. Aspartate transport via proton symport (2 H)
   L-Aspartate [extracellular space] + 2 H+ [extracellular space] → L-Aspartate [cytosol] + 2 H+ [cytosol]
   Genes: WP_090335167.1

6. Benzoate transport (diffusion)
   Benzoate [extracellular space] ⇌ Benzoate [cytosol]
   Genes: none (spontaneous)

7. CO2 transporter via diffusion
   CO2 [extracellular space] ⇌ CO2 [cytosol]
   Genes: none (spontaneous)

8. Deoxyadenosine transport in via proton symport
   Deoxyadenosine [extracellular space] + H+ [extracellular space] → Deoxyadenosine [cytosol] + H+ [cytosol]
   Genes: WP_090333442.1

9. Deoxycytidine transport in via proton symport
   Deoxycytidine [extracellular space] + H+ [extracellular space] → Deoxycytidine [cytosol] + H+ [cytosol]
   Genes: WP_090333442.1

10. Deoxyribose transport via ABC system
   ATP [cytosol] + H2O [cytosol] + Deoxyribose [extracellular space] → ADP [cytosol] + H+ [cytosol] + Phosphate [cytosol] + Deoxyribose [cytosol]

11. Deoxyuridine transport in via proton symport
   Deoxyuridine [extracellular space] + H+ [extracellular space] → Deoxyuridine [cytosol] + H+ [cytosol]
   Genes: WP_090333442.1

12. Ethanolamine transport via diffusion  extracellular
   Ethanolamine [extracellular space] ⇌ Ethanolamine [cytosol]

13. L-fucose transport via proton symport
   L-Fucose [extracellular space] + H+ [extracellular space] ⇌ L-Fucose [cytosol] + H+ [cytosol]
   Genes: WP_090336203.1

14. Fumarate transport via proton symport (2 H)
   Fumarate [extracellular space] + 2 H+ [extracellular space] → Fumarate [cytosol] + 2 H+ [cytosol]
   Genes: WP_090335167.1

15. D-glucose transport in via proton symport
   D-Glucose [extracellular space] + H+ [extracellular space] → D-Glucose [cytosol] + H+ [cytosol]
   Genes: WP_090331517.1

16. Glyceraldehyde facilitated diffusion
   D-Glyceraldehyde [extracellular space] ⇌ D-Glyceraldehyde [cytosol]
   Genes: WP_090340175.1

17. Glycerol transport via channel
   Glycerol [cytosol] ⇌ Glycerol [extracellular space]
   Genes: WP_090340175.1

18. Glutathione transport
   Reduced glutathione [extracellular space] → Reduced glutathione [cytosol]

19. Guanine transport
   Guanine [extracellular space] ⇌ Guanine [cytosol]

20. H2O transport via diffusion
   H2O [extracellular space] ⇌ H2O [cytosol]
   Genes: WP_090334305.1 (can also be spontaneous)

21. H2St
   Hydrogen sulfide [extracellular space] ⇌ Hydrogen sulfide [cytosol]
   Genes: none (spontaneous)

22. L-idonate transport via proton symport, reversible, EC 3.6.3
   H+ [extracellular space] + L-Idonate [extracellular space] ⇌ H+ [cytosol] + L-Idonate [cytosol]
   Genes: WP_090335644.1

23. Potassium reversible transport  via proton symport
   H+ [extracellular space] + Potassium [extracellular space] → H+ [cytosol] + Potassium [cytosol]
   Genes: WP_090333973.1 or WP_090339389.1

24. Lactose transport via proton symport
   H+ [extracellular space] + Lactose [extracellular space] ⇌ H+ [cytosol] + Lactose [cytosol]

25. L lactate reversible transport via proton symport
   H+ [extracellular space] + L-Lactate [extracellular space] ⇌ H+ [cytosol] + L-Lactate [cytosol]
   Genes: WP_090339105.1

26. Malate transport via proton symport (2 H)
   2 H+ [extracellular space] + L-Malate [extracellular space] → 2 H+ [cytosol] + L-Malate [cytosol]
   Genes: WP_090335167.1

27. Sodium proton antiporter  HNA is 11
   Sodium [cytosol] + H+ [extracellular space] → H+ [cytosol] + Sodium [extracellular space]
   Genes: WP_090330588.1 or WP_090331592.1 or WP_090332025.1 or WP_090333254.1 or WP_090333973.1

28. Ammonia reversible transport
   Ammonium [extracellular space] ⇌ Ammonium [cytosol]
   Genes: WP_090338227.1 (can also be spontaneous)

29. NMN permease
   NMN [extracellular space] → NMN [cytosol]
   Genes: WP_090340569.1

30. NO transport (diffusion)
   Nitric oxide [extracellular space] ⇌ Nitric oxide [cytosol]

31. O2 transport  diffusion
   O2 [extracellular space] ⇌ O2 [cytosol]
   Genes: none (spontaneous)

32. Phosphate reversible transport via symport
   H+ [extracellular space] + Phosphate [extracellular space] ⇌ H+ [cytosol] + Phosphate [cytosol]
   Genes: WP_090339718.1

33. Pantothenate sodium symporter
   Sodium [extracellular space] + (R)-Pantothenate [extracellular space] ⇌ Sodium [cytosol] + (R)-Pantothenate [cytosol]
   Genes: WP_090337005.1

34. L proline reversible transport via proton symport
   H+ [extracellular space] + L-Proline [extracellular space] ⇌ H+ [cytosol] + L-Proline [cytosol]
   Genes: WP_090334485.1 or WP_090337005.1 or WP_090337495.1

35. Na+/Proline-L symporter
   Sodium [extracellular space] + L-Proline [extracellular space] → Sodium [cytosol] + L-Proline [cytosol]
   Genes: WP_090333890.1

36. Putrescine/ornithine antiporter
   Ornithine [cytosol] + Putrescine [extracellular space] ⇌ Putrescine [cytosol] + Ornithine [extracellular space]
   Genes: WP_090341026.1

37. Pyruvate transport in via proton symport
   H+ [extracellular space] + Pyruvate [extracellular space] ⇌ H+ [cytosol] + Pyruvate [cytosol]
   Genes: WP_090339105.1

38. Spermidine transport out via proton antiport
   Spermidine [cytosol] + H+ [extracellular space] → H+ [cytosol] + Spermidine [extracellular space]
   Genes: WP_090337258.1

39. Succinate transport via proton symport (2 H)
   2 H+ [extracellular space] + Succinate [extracellular space] → 2 H+ [cytosol] + Succinate [cytosol]
   Genes: WP_090335167.1

40. Succinate transport via proton symport
   H+ [extracellular space] + Succinate [extracellular space] ⇌ H+ [cytosol] + Succinate [cytosol]
   Genes: WP_090340834.1

41. Thiamine transport in via proton symport
   H+ [extracellular space] + Thiamin [extracellular space] → H+ [cytosol] + Thiamin [cytosol]

42. Urea transport via facilitate diffusion
   Urea [extracellular space] ⇌ Urea [cytosol]
   Genes: WP_090340175.1

43. Uridine transport in via proton symport
   H+ [extracellular space] + Uridine [extracellular space] → H+ [cytosol] + Uridine [cytosol]
   Genes: WP_090333442.1

44. Xanthine reversible transport
   Xanthine [extracellular space] ⇌ Xanthine [cytosol]

Genes: WP_090334485.1, WP_090331589.1, WP_090340314.1, WP_090335167.1, WP_090333442.1, WP_090336203.1, WP_090331517.1, WP_090340175.1, WP_090334305.1, WP_090335644.1, WP_090333973.1, WP_090339389.1, WP_090339105.1, WP_090330588.1, WP_090331592.1, WP_090332025.1, WP_090333254.1, WP_090338227.1, WP_090340569.1, WP_090339718.1, WP_090337005.1, WP_090337495.1, WP_090333890.1, WP_090341026.1, WP_090337258.1, WP_090340834.1